Sulfate assimilation in Aleadryas rufinucha

Class: Sulfur metabolism. Proteins placed by automatic annotation (unreviewed entries).

Other members. Genes: Papss2 (ALERUF_R06660, A0A7K8HTV8), Papss1 (ALERUF_R01099, A0A7K8HZX3)
